Organism: Glycine max
Source: MapMan bin assignment (MapMan store resource 533)

Genes assigned to this bin (42):
glyma.05g211300, glyma.06g004300, glyma.12g080400, glyma.19g185500, LOC100775393, LOC100775628, LOC100775725, LOC100776865, LOC100782396, LOC100784744, LOC100787176, LOC100787328, LOC100789645, LOC100793370, LOC100793610, LOC100794012, LOC100796700, LOC100797596, LOC100797779, LOC100799596, LOC100799928, LOC100800237, LOC100800763, LOC100803546, LOC100804951,
LOC100805662, LOC100807372, LOC100808034, LOC100808975, LOC100808992, LOC100813607, LOC100813947, LOC100814000, LOC100814668, LOC100814771, LOC100817909, LOC100818484, LOC100818752, LOC100819121, LOC100819661, LOC102661181, LOC732549

MapMan bin: Solute transport > carrier-mediated transport > MFS superfamily > anion transporter (Fabaceae-N70)
Identifier: 24.2.2.16
Parent bin: Solute transport > carrier-mediated transport > MFS superfamily
